A KEGG organism pathway
Organism: Alkalitalea saponilacus (Prokaryotes > Bacteria > Bacteroidota > Alkalitalea)
Genes are placed on KEGG's reference pathway by orthology. The organism may not use every step.
Only part of this genome's gene assignments is listed here.

Reaction sequence 1:
(1) D-Galacturonate <=> D-Tagaturonate (R01983, EC 5.3.1.12). Catalysed by glucuronate isomerase: CDL62_01210.
(2) D-Tagaturonate => D-Altronate. D-Altronate + NAD+ <=> D-Tagaturonate + NADH + H+ (R02555, EC 1.1.1.58). Catalysed by tagaturonate reductase: CDL62_05980.
(3) D-Altronate => 2-Dehydro-3-deoxy-D-gluconate. D-Altronate <=> 2-Dehydro-3-deoxy-D-gluconate + H2O (R01540, EC 4.2.1.7). Catalysed by altronate hydrolase: CDL62_05975.
(4) 2-Dehydro-3-deoxy-D-gluconate <=> 2-Dehydro-3-deoxy-6-phospho-D-gluconate. ATP + 2-Dehydro-3-deoxy-D-gluconate <=> ADP + 2-Dehydro-3-deoxy-6-phospho-D-gluconate (R01541, EC 2.7.1.45). Catalysed by 2-dehydro-3-deoxygluconokinase: CDL62_01215, CDL62_01230.
(5) 2-Dehydro-3-deoxy-6-phospho-D-gluconate <=> Pyruvate + D-Glyceraldehyde 3-phosphate. 2-Dehydro-3-deoxy-6-phospho-D-gluconate <=> D-Glyceraldehyde 3-phosphate + Pyruvate (R05605, EC 4.1.2.14). Catalysed by 2-dehydro-3-deoxyphosphogluconate aldolase / (4S)-4-hydroxy-2-oxoglutarate aldolase: CDL62_01220.

Further reactions:
- UDP-glucose <=> UDP-glucuronate. UDP-glucose + H2O + 2 NAD+ <=> UDP-glucuronate + 2 NADH + 2 H+ (R00286, EC 1.1.1.22). Catalysed by UDPglucose 6-dehydrogenase: CDL62_17465.
- D-Glucuronate <=> L-Gulonate. L-Gulonate + NADP+ <=> D-Glucuronate + NADPH + H+ (R01481, EC 1.1.1.2). Catalysed by alcohol dehydrogenase (NADP+): CDL62_06350.
- Pectin => Pectate. Pectin + n H2O <=> n Methanol + Pectate (R02362, EC 3.1.1.11). Catalysed by pectinesterase: CDL62_02280, CDL62_04065.
- D-Glucuronate <=> D-Fructuronate (R01482, EC 5.3.1.12). Catalysed by glucuronate isomerase: CDL62_01210.
- D-Mannonate <=> 2-Dehydro-3-deoxy-D-gluconate. D-Mannonate <=> 2-Dehydro-3-deoxy-D-gluconate + H2O (R05606, EC 4.2.1.8). Catalysed by mannonate dehydratase: uxuA (CDL62_06760).
- D-Xylose <=> D-Xylulose (R01432, EC 5.3.1.5). Catalysed by xylose isomerase: xylA (CDL62_00405).
- Pectate => 4-(4-Deoxy-alpha-D-gluc-4-enuronosyl)-D-galacturonate. Pectate <=> 4-(4-Deoxy-alpha-D-gluc-4-enuronosyl)-D-galacturonate + Pectate (R02361, EC 4.2.2.2). Catalysed by pectate lyase: CDL62_08580, CDL62_11965.
- 5-Dehydro-4-deoxy-D-glucuronate <=> (4S)-4,6-Dihydroxy-2,5-dioxohexanoate (R04383, EC 5.3.1.17). Catalysed by 4-deoxy-L-threo-5-hexosulose-uronate ketol-isomerase: CDL62_01195.
- 4-Deoxy-L-threo-hex-4-enopyranuronate <=> 5-Dehydro-4-deoxy-D-glucuronate (R13196, EC 4.2.99.25). Catalysed by unsaturated pyranuronate lyase: CDL62_01190.
- D-Tagaturonate <=> D-Fructuronate (R11624, EC 5.1.2.7). Catalysed by tagaturonate epimerase: CDL62_01265.
- D-Ribulose 5-phosphate <=> D-Xylulose 5-phosphate (R01529, EC 5.1.3.1). Catalysed by ribulose-phosphate 3-epimerase: CDL62_03815.
- D-Ribulose <=> D-Ribulose 5-phosphate. ATP + D-Ribulose <=> ADP + D-Ribulose 5-phosphate (R01526, EC 2.7.1.16). Catalysed by L-ribulokinase: CDL62_06465.
- D-Ribulose 1-phosphate <=> Glycerone phosphate + Glycolaldehyde (R12696, EC 4.1.2.17). Catalysed by L-fuculose-phosphate aldolase: CDL62_02140.
- L-Arabinose <=> L-Ribulose (R01761, EC 5.3.1.4). Catalysed by L-arabinose isomerase: CDL62_06480.
- L-Ribulose <=> L-Ribulose 5-phosphate. ATP + L-Ribulose <=> ADP + L-Ribulose 5-phosphate (R02439, EC 2.7.1.16). Catalysed by L-ribulokinase: CDL62_06465.
- L-Ribulose 5-phosphate <=> D-Xylulose 5-phosphate (R05850, EC 5.1.3.4). Catalysed by L-ribulose-5-phosphate 4-epimerase: araD (CDL62_06470).

The pathway described above: Pentose and glucuronate interconversions - Alkalitalea saponilacus
KEGG pathway asx00040
Class: Metabolism > Carbohydrate metabolism

Modules complete in this genome:
- Galacturonate degradation, bacteria, galacturonate => pyruvate + glyceraldehyde-3P (M00631)
